EIF5A hypusination in Rhizopus azygosporus

Class: Protein modification. Proteins placed by automatic annotation (unreviewed entries).

Member: deoxyhypusine monooxygenase (EC 1.14.99.29). Genes: LIA1 (CU097_015410, A0A367KFW3)
  [eIF5A protein]-deoxyhypusine + AH2 + O2 = [eIF5A protein]-hypusine + A + H2O [RHEA:14101]
